Pathway: Propanoate metabolism - Echinops telfairi (small Madagascar hedgehog)
KEGG pathway etf00640
Organism: Echinops telfairi (small Madagascar hedgehog) (Eukaryotes > Animals > Mammals > other Eutheria)
Projected from a reference pathway through KEGG orthologs, so not all of it need apply to this organism.
Class: Metabolism > Carbohydrate metabolism

## Propanoyl-CoA metabolism, propanoyl-CoA => succinyl-CoA (module M00741, complete in this genome)
(1) Propanoyl-CoA => (S)-Methylmalonyl-CoA. ATP + Propanoyl-CoA + HCO3- <=> ADP + Orthophosphate + (S)-Methylmalonyl-CoA (R01859, EC 6.4.1.3). Catalysed by propionyl-CoA carboxylase alpha subunit: PCCA (101659422); propionyl-CoA carboxylase beta subunit: PCCB (101658390), 101662874.
(2) (S)-Methylmalonyl-CoA <=> (R)-Methylmalonyl-CoA. (R)-Methylmalonyl-CoA <=> (S)-Methylmalonyl-CoA (R02765, EC 5.1.99.1). Catalysed by methylmalonyl-CoA/ethylmalonyl-CoA epimerase: MCEE (101660963).
(3) (R)-Methylmalonyl-CoA <=> Succinyl-CoA (R00833, EC 5.4.99.2). Catalysed by methylmalonyl-CoA mutase: MMUT (101647249).

## Malonate semialdehyde pathway, propanoyl-CoA => acetyl-CoA (module M00013, partly present)
(1) Propanoyl-CoA <=> Propenoyl-CoA. Electron-transferring flavoprotein + Propanoyl-CoA <=> Reduced electron-transferring flavoprotein + Propenoyl-CoA (R04432, EC 1.3.8.1). Catalysed by butyryl-CoA dehydrogenase: ACADS (101655569). Alternatively: Propanoyl-CoA + Oxygen <=> Propenoyl-CoA + Hydrogen peroxide (R12356, EC 1.3.3.6). Catalysed by acyl-CoA oxidase: ACOX1 (101658492).
(2) Propenoyl-CoA <=> 3-Hydroxypropionyl-CoA. 3-Hydroxypropionyl-CoA <=> Propenoyl-CoA + H2O (R03045, EC 4.2.1.17). Catalysed by enoyl-CoA hydratase: ECHS1 (101650936); enoyl-CoA hydratase / 3-hydroxyacyl-CoA dehydrogenase / 3,2-trans-enoyl-CoA isomerase: EHHADH (101653713); enoyl-CoA hydratase / long-chain 3-hydroxyacyl-CoA dehydrogenase: HADHA (101649330).
(3) 3-Hydroxypropionyl-CoA => 3-Hydroxypropanoate. 3-Hydroxypropanoate + CoA <=> 3-Hydroxypropionyl-CoA + H2O (R03158, EC 3.1.2.4). Catalysed by 3-hydroxyisobutyryl-CoA hydrolase: HIBCH (101655423).
(4) 3-Hydroxypropanoate <=> 3-Oxopropanoate. Reaction R01608. No gene is listed for this step.
(5) 3-Oxopropanoate => Acetyl-CoA. 3-Oxopropanoate + CoA + NAD+ <=> Acetyl-CoA + CO2 + NADH + H+ (R00705, EC 1.2.1.18, 1.2.1.27). Catalysed by malonate-semialdehyde dehydrogenase (acetylating) / methylmalonate-semialdehyde dehydrogenase: ALDH6A1 (101664395). Alternatively: 3-Oxopropanoate + CoA + NADP+ <=> Acetyl-CoA + CO2 + NADPH + H+ (R00706, EC 1.2.1.18). Catalysed by malonate-semialdehyde dehydrogenase (acetylating) / methylmalonate-semialdehyde dehydrogenase: ALDH6A1.

## Further reactions
* Propanoyl-CoA <=> Propionyladenylate. Propionyladenylate + CoA <=> AMP + Propanoyl-CoA (R00926, EC 6.2.1.1, 6.2.1.17). Catalysed by acetyl-CoA synthetase: ACSS1 (101653953), ACSS2 (101656851); propionyl-CoA synthetase: ACSS3 (101651036).
* Propionyladenylate <=> Propanoate. ATP + Propanoate <=> Diphosphate + Propionyladenylate (R01354, EC 6.2.1.1, 6.2.1.17). Catalysed by acetyl-CoA synthetase: ACSS1, ACSS2; propionyl-CoA synthetase: ACSS3.
* Thiamin diphosphate + 2-Oxobutanoate => 2-(alpha-Hydroxypropyl)thiamine diphosphate. 2-Oxobutanoate + Thiamin diphosphate <=> 2-(alpha-Hydroxypropyl)thiamine diphosphate + CO2 (R10996, EC 1.2.4.4). Catalysed by 2-oxoisovalerate dehydrogenase E1 component subunit alpha: BCKDHA (101651082); 2-oxoisovalerate dehydrogenase E1 component subunit beta: 101663554.
* 2-(alpha-Hydroxypropyl)thiamine diphosphate + Enzyme N6-(lipoyl)lysine <=> Enzyme N6-(S-propyldihydrolipoyl)lysine + Thiamin diphosphate (R10997, EC 1.2.4.4). Catalysed by 2-oxoisovalerate dehydrogenase E1 component subunit alpha: BCKDHA; 2-oxoisovalerate dehydrogenase E1 component subunit beta: 101663554.
* Enzyme N6-(S-propyldihydrolipoyl)lysine => Enzyme N6-(dihydrolipoyl)lysine + Propanoyl-CoA. Propanoyl-CoA + Enzyme N6-(dihydrolipoyl)lysine <=> CoA + Enzyme N6-(S-propyldihydrolipoyl)lysine (R10998, EC 2.3.1.168). Catalysed by 2-oxoisovalerate dehydrogenase E2 component (dihydrolipoyl transacylase): 105979750.
* Enzyme N6-(dihydrolipoyl)lysine => Enzyme N6-(lipoyl)lysine. Enzyme N6-(dihydrolipoyl)lysine + NAD+ <=> Enzyme N6-(lipoyl)lysine + NADH + H+ (R07618, EC 1.8.1.4). Catalysed by dihydrolipoyl dehydrogenase: DLD (101646982).
* beta-Alanine <=> 3-Oxopropanoate. beta-Alanine + 2-Oxoglutarate <=> 3-Oxopropanoate + L-Glutamate (R00908, EC 2.6.1.19). Catalysed by 4-aminobutyrate aminotransferase / (S)-3-amino-2-methylpropionate transaminase: ABAT (101643406).
* Acetyl-CoA => Malonyl-CoA. ATP + Acetyl-CoA + HCO3- <=> ADP + Orthophosphate + Malonyl-CoA (R00742, EC 6.4.1.2). Catalysed by acetyl-CoA carboxylase / biotin carboxylase 2: ACACB (101664465); acetyl-CoA carboxylase / biotin carboxylase 1: ACACA (101648265).
* Malonyl-CoA => Acetyl-CoA. Malonyl-CoA <=> Acetyl-CoA + CO2 (R00233, EC 4.1.1.9). Catalysed by malonyl-CoA decarboxylase: MLYCD (101664444).
* (S)-Methylmalonyl-CoA => Propanoyl-CoA. (S)-Methylmalonyl-CoA <=> Propanoyl-CoA + CO2 (R00923, EC 4.1.1.-). Catalysed by ethylmalonyl-CoA/methylmalonyl-CoA decarboxylase: ECHDC1 (101653448).
* (S)-Methylmalonate semialdehyde => Propanoyl-CoA. (S)-Methylmalonate semialdehyde + CoA + NAD+ <=> Propanoyl-CoA + CO2 + NADH + H+ (R00935, EC 1.2.1.27). Catalysed by malonate-semialdehyde dehydrogenase (acetylating) / methylmalonate-semialdehyde dehydrogenase: ALDH6A1.
* Succinate <=> Succinyl-CoA. GTP + Succinate + CoA <=> GDP + Orthophosphate + Succinyl-CoA (R00432, EC 6.2.1.4). Catalysed by succinyl-CoA synthetase alpha subunit: SUCLG1 (101653291); succinyl-CoA synthetase beta subunit: SUCLG2 (101643702), SUCLA2 (101662708).
* 2-Hydroxybutanoic acid <=> 2-Oxobutanoate. 2-Hydroxybutanoic acid + NAD+ <=> 2-Oxobutanoate + NADH + H+ (R01000, EC 1.1.1.27). Catalysed by L-lactate dehydrogenase: 101646393, 101645051, 101639886, LDHAL6A (101657030), 101638010, LDHB (101650384).

## Compounds on the reference map, across all species
Acetyl-CoA; Succinate; Thiamin diphosphate; Malonyl-CoA; Succinyl-CoA; beta-Alanine; Propanoyl-CoA; 2-Oxobutanoate; Glycerone phosphate; Propanoate; (S)-Lactate; 3-Oxopropanoate; (S)-Lactaldehyde; Propanal; Acrylic acid; Methylglyoxal; Propane-1,2-diol; (S)-Methylmalonyl-CoA; Propynoate; Lactoyl-CoA; Propenoyl-CoA; 3-Hydroxypropanoate; (R)-Methylmalonyl-CoA; Methylmalonate; 2-Methylcitrate; beta-Alanyl-CoA; Propanoyl phosphate; (Z)-But-2-ene-1,2,3-tricarboxylate; (2S,3R)-3-Hydroxybutane-1,2,3-tricarboxylate; Hydroxyacetone; 3-Hydroxypropionyl-CoA; Propane-1-ol; Propionyladenylate; 2-Hydroxybutanoic acid; 3-Oxopropionyl-CoA; (S)-Methylmalonate semialdehyde; Enzyme N6-(lipoyl)lysine; Enzyme N6-(dihydrolipoyl)lysine; 2-(alpha-Hydroxypropyl)thiamine diphosphate; Enzyme N6-(S-propyldihydrolipoyl)lysine; 2-Methyl-trans-aconitate

## Modules complete in this genome
* Propanoyl-CoA metabolism, propanoyl-CoA => succinyl-CoA (M00741)

## Related pathways
* Glycolysis / Gluconeogenesis; Citrate cycle (TCA cycle); Glycine, serine and threonine metabolism; Cysteine and methionine metabolism; Valine, leucine and isoleucine degradation; beta-Alanine metabolism; Pyruvate metabolism; Pantothenate and CoA biosynthesis
